Alpha-ribazole biosynthesis in Xenorhabdus cabanillasii

Class: Nucleoside biosynthesis. Proteins placed by automatic annotation (unreviewed entries).

Sub-pathway: alpha-ribazole from 5,6-dimethylbenzimidazole
Step 1 of 2: nicotinate-nucleotide--dimethylbenzimidazole phosphoribosyltransferase (EC 2.4.2.21). Genes: cobT (BDD26_2228, A0A3D9ULG1)
  5,6-dimethylbenzimidazole + nicotinate beta-D-ribonucleotide = alpha-ribazole 5'-phosphate + nicotinate + H(+) [RHEA:11196]
